MapMan bin: RNA processing > RNA surveillance > exosome complex > associated co-factor activities > poly(A) RNA polymerase (TRF4)
Species: Olea europaea
Database: MapMan bin assignment (PLAZA 5.0)
Identifier: 16.4.1.2.5
Parent bin: RNA processing > RNA surveillance > exosome complex > associated co-factor activities

Genes assigned to this bin (2):
- Oeu005412.1
- Oeu060551.2
